A KEGG organism pathway
Organism: Halorussus salilacus (Prokaryotes > Archaea > Methanobacteriota > Halorussus)
Derived from the reference map by orthology, which does not show that the pathway is active here.

Reactions:
3-Ketoglutaryl-[acp] methyl ester => 3-Hydroxyglutaryl-[acp] methyl ester. 3-Ketoglutaryl-[acp] methyl ester + NADPH + H+ <=> 3-Hydroxyglutaryl-[acp] methyl ester + NADP+ (R10116, EC 1.1.1.100). Catalysed by 3-oxoacyl-[acyl-carrier protein] reductase: NGM10_09445, NGM10_14975, NGM10_17950.
3-Ketopimeloyl-[acp] methyl ester => 3-Hydroxypimeloyl-[acp] methyl ester. 3-Ketopimeloyl-[acp] methyl ester + NADPH + H+ <=> 3-Hydroxypimeloyl-[acp] methyl ester + NADP+ (R10120, EC 1.1.1.100). Catalysed by 3-oxoacyl-[acyl-carrier protein] reductase: NGM10_09445, NGM10_14975, NGM10_17950.
Biotin => Biotinyl-5'-AMP. ATP + Biotin <=> Diphosphate + Biotinyl-5'-AMP (R01074, EC 6.3.4.15). Catalysed by BirA family transcriptional regulator, biotin operon repressor / biotin---[acetyl-CoA-carboxylase] ligase: NGM10_13835.
Biotinyl-5'-AMP => Holo-[carboxylase]. Biotinyl-5'-AMP + Apo-[carboxylase] <=> AMP + Holo-[carboxylase] (R05145, EC 6.3.4.15). Catalysed by BirA family transcriptional regulator, biotin operon repressor / biotin---[acetyl-CoA-carboxylase] ligase: NGM10_13835.

Name of this pathway: Biotin metabolism - Halorussus salilacus
KEGG pathway hayc00780
Class: Metabolism > Metabolism of cofactors and vitamins

Biotin (vitamin H or vitamin B7) is the essential cofactor of biotin-dependent carboxylases, such as pyruvate carboxylase and acetyl-CoA carboxylase. Mammals cannot synthesize biotin, while in bacteria, fungi, and plants it is synthesized from pimelate thioester through different pathways. In E. coli and many organisms, pimelate thioester is derived from malonyl-ACP. The pathway starts with the methylation to malonyl-ACP methyl ester, followed by the fatty acid chain elongation cycle to form pimeloyl-ACP methyl ester, which is then demethylated to form pimeloyl-ACP. Pimeloyl-ACP is converted to biotin through the final four steps in the biotin bicyclic ring assembly, which are conserved among biotin-producing organisms. In B. subtilis, biotin is derived from pimeloyl-ACP formed by oxidative cleavage of long-chain acyl-ACPs. Some bacteria synthesize biotin from pimeloyl-CoA derived from pimelate. Biotin is covalently attached to biotin-dependent carboxylase by biotin protein ligase, also known as holocarboxylase synthase in mammals, to form an active holocarboxylase. After degradation of the biotinylated carboxylase into biocytin, it is further degraded by biotinidase to release free biotin, which is recycled in holocarboxylase synthesis. Biotin is catabolized by beta-oxidation of the valeric acid side chain or oxidation of sulfur in the heterocyclic ring.
